A KEGG organism pathway
Organism: Deinococcus rubellus (Prokaryotes > Bacteria > Deinococcota > Deinococcus)
Projected from a reference pathway through KEGG orthologs, so not all of it need apply to this organism.

## Interactions and regulation (reference wiring, genes placed by orthology)
N0D28_04520 [acrA]/N0D28_06710 [acrA] binds N0D28_04515 [acrB]/N0D28_06705 [acrB].
The complex of N0D28_04520 [acrA]/N0D28_06710 [acrA] + N0D28_04515 [acrB]/N0D28_06705 [acrB] binds N0D28_06720 [tolC]/N0D28_15320 [tolC].

## Genes
N0D28_06360: N-acetylmuramoyl-L-alanine amidase [K01448; EC 3.5.1.28]
N0D28_07650: N-acetylmuramoyl-L-alanine amidase [K01448; EC 3.5.1.28]
N0D28_14880: N-acetylmuramoyl-L-alanine amidase [K01448; EC 3.5.1.28]
N0D28_04520: efflux RND transporter periplasmic adaptor subunit [K03585]
N0D28_06710: HlyD family efflux transporter periplasmic adaptor subunit [K03585]
N0D28_04515: efflux RND transporter permease subunit [K18138]
N0D28_06705: efflux RND transporter permease subunit [K18138]
N0D28_06720: TolC family protein [K12340]
N0D28_15320: TolC family protein [K12340]

This pathway is Cationic antimicrobial peptide (CAMP) resistance - Deinococcus rubellus.
KEGG pathway drb01503
Class: Human Diseases > Drug resistance: antimicrobial
